Multi-process regulation > phosphatidylinositol and inositol phosphate system > biosynthesis > inositol phosphate kinase activities > inositol polyphosphate multikinase (IPK2)
Hordeum vulgare, MapMan bin assignment (PLAZA 5.0)

Identifier: 27.5.1.5.2
Parent bin: Multi-process regulation > phosphatidylinositol and inositol phosphate system > biosynthesis > inositol phosphate kinase activities

Genes assigned to this bin (1):
- Horvu_MOREX_7H01G589600
